Pathway: Streptomycin biosynthesis - Crocosphaera subtropica
KEGG pathway cyt00521
Organism: Crocosphaera subtropica (Prokaryotes > Bacteria > Cyanobacteriota > Crocosphaera)
Derived from the reference map by orthology, which does not show that the pathway is active here.
Class: Metabolism > Biosynthesis of other secondary metabolites

Streptomycin is an aminocyclitol-aminoglycoside antibiotic produced by Streptomyces griseus. Streptomycin consists of aminocyclitol (streptidine), 6-deoxyhexose (streptose), and N-methyl-L-glucosamine moieties, which are formed by independent biosynthetic pathways. All of the moieties are derived from D-glucose. The streptidine moiety is synthesized via myo-inositol, which is then oxidized at C-1 and transaminated to give scyllo-inosamine. After phosphorylation, the compound is transamidinated by arginine. The same procedure is repeated at the C-3 position. The streptose moiety is made from D-glucose via a dTDP-glucose pathway. The exact biosynthetic route for the N-methyl-L-glucosamine moiety is unknown, though the biosynthetic gene cluster have been proposed.

## dTDP-L-Rha biosynthesis, Glc-1P => dTDP-L-Rha (module M00793, complete in this genome)
Step 1: D-Glucose 1-phosphate => dTDP-glucose. dTTP + D-Glucose 1-phosphate <=> Diphosphate + dTDP-glucose (R02328, EC 2.7.7.24). Catalysed by glucose-1-phosphate thymidylyltransferase: rfbA (cce_2549).
Step 2: dTDP-glucose => dTDP-4-oxo-6-deoxy-D-glucose. dTDP-glucose <=> dTDP-4-oxo-6-deoxy-D-glucose + H2O (R06513, EC 4.2.1.46). Catalysed by dTDP-glucose 4,6-dehydratase: rfbB1 (cce_0619).
Step 3: dTDP-4-oxo-6-deoxy-D-glucose <=> dTDP-4-dehydro-beta-L-rhamnose (R06514, EC 5.1.3.13). Catalysed by dTDP-4-dehydrorhamnose 3,5-epimerase: rfbC (cce_1730).
Step 4: dTDP-4-dehydro-beta-L-rhamnose => dTDP-L-rhamnose. dTDP-L-rhamnose + NADP+ <=> dTDP-4-dehydro-beta-L-rhamnose + NADPH + H+ (R02777, EC 1.1.1.133). Catalysed by dTDP-4-dehydrorhamnose reductase: cce_0152, rfbD (cce_2548).

## Further reactions
* D-Glucose 1-phosphate <=> D-Glucose 6-phosphate (R08639, EC 5.4.2.2). Catalysed by phosphoglucomutase: pgm (cce_0606).
* 1D-myo-Inositol 3-phosphate => myo-Inositol. 1D-myo-Inositol 3-phosphate + H2O <=> myo-Inositol + Orthophosphate (R01187, EC 3.1.3.25). Catalysed by myo-inositol-1(or 4)-monophosphatase: cce_2786, cce_4497.
* D-Glucose => D-Glucose 6-phosphate. ATP + D-Glucose <=> ADP + D-Glucose 6-phosphate (R00299, EC 2.7.1.2). Catalysed by glucokinase: glk (cce_0595); glucokinase: cce_2522.

## Compounds on the reference map, across all species
D-Glucose; D-Glucose 6-phosphate; D-Glucose 1-phosphate; myo-Inositol; Streptomycin; dTDP-4-dehydro-beta-L-rhamnose; 2,4,6/3,5-Pentahydroxycyclohexanone; dTDP-glucose; Streptidine 6-phosphate; Streptomycin 6-phosphate; 1-Amino-1-deoxy-scyllo-inositol; Dihydrostreptomycin 6-phosphate; 1-Amino-1-deoxy-scyllo-inositol 4-phosphate; 1-Guanidino-1-deoxy-scyllo-inositol 4-phosphate; 1D-1-Guanidino-3-amino-1,3-dideoxy-scyllo-inositol; dTDP-L-rhamnose; dTDP-L-dihydrostreptose; 1D-myo-Inositol 3-phosphate; 1-Guanidino-1-deoxy-scyllo-inositol; 1D-1-Guanidino-1-deoxy-3-dehydro-scyllo-inositol; O-(1->4)-alpha-L-Dihydrostreptosyl-streptidine 6-phosphate; NDP-N-methyl-L-glucosamine; N1-Amidinostreptamine 6-phosphate; dTDP-4-oxo-6-deoxy-D-glucose

## Modules complete in this genome
* dTDP-L-Rha biosynthesis, Glc-1P => dTDP-L-Rha (M00793)

## Related pathways
* Polyketide sugar unit biosynthesis
